Protein biosynthesis > ribosome biogenesis > small ribosomal subunit (SSU) > SSU proteome > component RPS15
Vaccinium macrocarpon, MapMan bin assignment (PLAZA 5.0)

Identifier: 17.1.3.1.16
Parent bin: Protein biosynthesis > ribosome biogenesis > small ribosomal subunit (SSU) > SSU proteome

Genes assigned to this bin (2):
- vmacro08410
- vmacro15407
